Pathway: Alanine, aspartate and glutamate metabolism - Gemella haemolysans
KEGG pathway gha00250
Organism: Gemella haemolysans (Prokaryotes > Bacteria > Bacilli > Gemella)
Derived from the reference map by orthology, which does not show that the pathway is active here.
Only part of this genome's gene assignments is listed here.
Class: Metabolism > Amino acid metabolism

Reactions
- L-Glutamate <=> Ammonia + 2-Oxoglutarate. L-Glutamate + NAD+ + H2O <=> 2-Oxoglutarate + Ammonia + NADH + H+ (R00243, EC 1.4.1.2). Catalysed by glutamate dehydrogenase: NCTC10459_01323.
- L-Glutamate => L-Glutamine. ATP + L-Glutamate + Ammonia <=> ADP + Orthophosphate + L-Glutamine (R00253, EC 6.3.1.2). Catalysed by glutamine synthetase: glnA (NCTC10459_00630).
- L-Glutamine => Ammonia + L-Glutamate. L-Glutamine + H2O <=> L-Glutamate + Ammonia (R00256, EC 6.3.5.5). Catalysed by carbamoyl-phosphate synthase large subunit: carB (NCTC10459_00572); carbamoyl-phosphate synthase small subunit: carA (NCTC10459_00571).
- L-Glutamine => Carbamoyl phosphate. 2 ATP + L-Glutamine + HCO3- + H2O <=> 2 ADP + Orthophosphate + L-Glutamate + Carbamoyl phosphate (R00575, EC 6.3.5.5). Catalysed by carbamoyl-phosphate synthase large subunit: carB; carbamoyl-phosphate synthase small subunit: carA.
- L-Glutamine => D-Glucosamine 6-phosphate. L-Glutamine + D-Fructose 6-phosphate <=> L-Glutamate + D-Glucosamine 6-phosphate (R00768, EC 2.6.1.16). Catalysed by glutamine---fructose-6-phosphate transaminase (isomerizing): glmS (NCTC10459_01717).
- L-Glutamine => 5-Phosphoribosylamine. 5-Phosphoribosylamine + Diphosphate + L-Glutamate <=> L-Glutamine + 5-Phospho-alpha-D-ribose 1-diphosphate + H2O (R01072, EC 2.4.2.14). Catalysed by amidophosphoribosyltransferase: purF (NCTC10459_00797).
- Pyruvate => L-Alanine. L-Alanine + NAD+ + H2O <=> Pyruvate + Ammonia + NADH + H+ (R00396, EC 1.4.1.1). Catalysed by alanine dehydrogenase: ald2 (NCTC10459_00774).
- L-Asparagine => L-Aspartate. L-Asparagine + H2O <=> L-Aspartate + Ammonia (R00485, EC 3.5.1.1). Catalysed by L-asparaginase: ansA (NCTC10459_01506).
- L-Aspartate => N6-(1,2-Dicarboxyethyl)-AMP. GTP + IMP + L-Aspartate <=> GDP + Orthophosphate + N6-(1,2-Dicarboxyethyl)-AMP (R01135, EC 6.3.4.4). Catalysed by adenylosuccinate synthase: purA (NCTC10459_00804).
- N6-(1,2-Dicarboxyethyl)-AMP => Fumarate. N6-(1,2-Dicarboxyethyl)-AMP <=> Fumarate + AMP (R01083, EC 4.3.2.2). Catalysed by adenylosuccinate lyase: purB (NCTC10459_00802).
- L-Aspartate => N-Carbamoyl-L-aspartate. Carbamoyl phosphate + L-Aspartate <=> Orthophosphate + N-Carbamoyl-L-aspartate (R01397, EC 2.1.3.2). Catalysed by aspartate carbamoyltransferase catalytic subunit: pyrB (NCTC10459_00569).
